Regulation of seed germination and coleoptile growth under submergence and normal gravity environment

Organism: Zoysia japonica
Source: Plant Reactome R-ZJA-9826782; GO: gravitropism (GO:0009630)

Inferred computationally, by protein orthology, from the curated rice pathway; names of forms and residue numbers follow that pathway's proteins.

Parent pathway: Gravitropism under normal or artificial gravity environments

Steps (the source gives no order; links and order are inferred where one step's product is used by another):

(1) Expression of OSH1
Outputs: Homologues of OSH1
Location: nucleoplasm
Where:
  Homologues of OSH1 = any of Zjn_sc00014.1.g05830.1.am.mk, Zjn_sc00132.1.g00100.1.am.mk, Zjn_sc00051.1.g02660.1.am.mk
Leads to: step 2

(2) Expression of OSJAZ3
Outputs: Homologues of OSJAZ3
Location: nucleoplasm
Activated by: Homologues of OSH1 | Homologues of DREB1G
Where:
  Homologues of OSJAZ3 = any of OSJAZ3 (Zjn_sc00032.1.g00020.1.am.mk), OSJAZ3 (Zjn_sc00039.1.g03880.1.sm.mkhc), OSJAZ3 (Zjn_sc00003.1.g10620.1.sm.mk), OSJAZ3 (Zjn_sc00100.1.g00020.1.am.mk), OSJAZ3 (Zjn_sc00018.1.g06770.1.sm.mkhc), OSJAZ3 (Zjn_sc00015.1.g01220.1.sm.mkhc)
  Homologues of DREB1G = any of DREB1G (Zjn_sc00141.1.g00460.1.sm.mk), DREB1G (Zjn_sc00022.1.g05590.1.am.mk), DREB1G (Zjn_sc00004.1.g07680.1.am.mk), DREB1G (Zjn_sc00050.1.g01840.1.sm.mk), DREB1G (Zjn_sc00067.1.g01840.1.am.mk), DREB1G (Zjn_sc00058.1.g01920.1.sm.mk), DREB1G (Zjn_sc00006.1.g02650.1.am.mk), DREB1G (Zjn_sc00007.1.g09230.1.am.mk)

(3) Expression of OSMYB2
Outputs: Homologues of OSMYB2
Location: nucleoplasm
Where:
  Homologues of OSMYB2 = any of Zjn_sc00129.1.g00470.1.sm.mk, Zjn_sc00128.1.g00580.1.sm.mk, Zjn_sc00043.1.g00110.1.am.mk, Zjn_sc00016.1.g05080.1.sm.mkhc, Zjn_sc00005.1.g07100.1.am.mk, Zjn_sc00038.1.g02270.1.am.mk

Participating genes (23): Zjn_sc00003.1.g10620.1.sm.mk, Zjn_sc00004.1.g07680.1.am.mk, Zjn_sc00005.1.g07100.1.am.mk, Zjn_sc00006.1.g02650.1.am.mk, Zjn_sc00007.1.g09230.1.am.mk, Zjn_sc00014.1.g05830.1.am.mk, Zjn_sc00015.1.g01220.1.sm.mkhc, Zjn_sc00016.1.g05080.1.sm.mkhc, Zjn_sc00018.1.g06770.1.sm.mkhc, Zjn_sc00022.1.g05590.1.am.mk, Zjn_sc00032.1.g00020.1.am.mk, Zjn_sc00038.1.g02270.1.am.mk, Zjn_sc00039.1.g03880.1.sm.mkhc, Zjn_sc00043.1.g00110.1.am.mk, Zjn_sc00050.1.g01840.1.sm.mk, Zjn_sc00051.1.g02660.1.am.mk, Zjn_sc00058.1.g01920.1.sm.mk, Zjn_sc00067.1.g01840.1.am.mk, Zjn_sc00100.1.g00020.1.am.mk, Zjn_sc00128.1.g00580.1.sm.mk, Zjn_sc00129.1.g00470.1.sm.mk, Zjn_sc00132.1.g00100.1.am.mk, Zjn_sc00141.1.g00460.1.sm.mk